Tetrahydrofolate interconversion in Bradyrhizobium jicamae

Class: One-carbon metabolism. Proteins placed by automatic annotation (unreviewed entries).

Member: glycine hydroxymethyltransferase (EC 2.1.2.1); D-alanine 2-hydroxymethyltransferase (EC 2.1.2.7). Genes: glyA (CQ12_19140, A0A0R3L075)
  (6R)-5,10-methylene-5,6,7,8-tetrahydrofolate + glycine + H2O = (6S)-5,6,7,8-tetrahydrofolate + L-serine [RHEA:15481]
  (6R)-5,10-methylene-5,6,7,8-tetrahydrofolate + D-alanine + H2O = 2-methylserine + (6S)-5,6,7,8-tetrahydrofolate [RHEA:10064]
Member: methylenetetrahydrofolate reductase (NADH) (EC 1.5.1.54); methylenetetrahydrofolate reductase [NAD(P)H] (EC 1.5.1.20). Genes: CQ12_31550 (A0A0R3LZ82)
  (6S)-5-methyl-5,6,7,8-tetrahydrofolate + NAD(+) = (6R)-5,10-methylene-5,6,7,8-tetrahydrofolate + NADH + H(+) [RHEA:19821]
Member: methenyltetrahydrofolate cyclohydrolase (EC 3.5.4.9); methylenetetrahydrofolate dehydrogenase (NADP(+)) (EC 1.5.1.5). Genes: folD (CQ12_21710, A0A0R3LSJ3)
  (6R)-5,10-methenyltetrahydrofolate + H2O = (6R)-10-formyltetrahydrofolate + H(+) [RHEA:23700]
  (6R)-5,10-methylene-5,6,7,8-tetrahydrofolate + NADP(+) = (6R)-5,10-methenyltetrahydrofolate + NADPH [RHEA:22812]
Other members. Genes: CQ12_13460 (A0A0R3L1S6)
